EMBL GEMs Oleiphilus messinensis ME102: Arginine and proline metabolism
Organism: Oleiphilus messinensis ME102
39 reactions and 37 genes.
The model file names no subsystems; reactions are grouped by the subsystem or pathway that their identifiers have in BiGG, VMH, KEGG or MetaCyc, so a group may be only a fragment of its pathway.

reaction | equation | compartment | EC | gene rule | PMID
Acetylornithine deacetylase | N2-Acetyl-L-ornithine + H2O => Acetate + Ornithine | cytosol | 3.5.1.16 | WP_087464625.1 | -
Ornithine carbamoyltransferase | Carbamoyl phosphate + Ornithine <=> L-Citrulline + H+ + Phosphate | cytosol | 2.1.3.3 | WP_087460414.1 | -
Argininosuccinate synthase | L-Aspartate + ATP + L-Citrulline => AMP + N(omega)-(L-Arginino)succinate + H+ + Diphosphate | cytosol | 6.3.4.5 | WP_087462406.1 | -
Argininosuccinate lyase | N(omega)-(L-Arginino)succinate <=> L-Arginine + Fumarate | cytosol | 4.3.2.1 | WP_087459676.1 | -
Arginine decarboxylase | L-Arginine + H+ => Agmatine + CO2 | cytosol | 4.1.1.19 | WP_087459814.1 or WP_087460133.1 | -
Agmatinase | Agmatine + H2O => Putrescine + Urea | cytosol | 3.5.3.11 | - | -
Putrescine Transaminase | 2-Oxoglutarate + Putrescine => 4-Aminobutanal + L-Glutamate | cytosol | 2.6.1.82 | WP_087460705.1 | -
N-acetylglutamate synthase | Acetyl-CoA + L-Glutamate => N-Acetyl-L-glutamate + CoA + H+ | cytosol | 2.3.1.1 | WP_087463432.1 or WP_087464624.1 | -
Acetylglutamate kinase | N-Acetyl-L-glutamate + ATP => N-Acetyl-L-glutamyl 5-phosphate + ADP | cytosol | 2.7.2.8 | WP_087463323.1 | -
N-acetyl-g-glutamyl-phosphate reductase | N-Acetyl-L-glutamate 5-semialdehyde + NADP+ + Phosphate <=> N-Acetyl-L-glutamyl 5-phosphate + H+ + NADPH | cytosol | 1.2.1.38 | WP_087463470.1 | -
Acetylornithine transaminase | N2-Acetyl-L-ornithine + 2-Oxoglutarate <=> N-Acetyl-L-glutamate 5-semialdehyde + L-Glutamate | cytosol | 2.6.1.11 | WP_087460415.1 or WP_087460674.1 | -
Glutamate 5-kinase | ATP + L-Glutamate => ADP + L-Glutamate 5-phosphate | cytosol | 2.7.2.11 | WP_087460071.1 | -
Glutamate-5-semialdehyde dehydrogenase | L-Glutamate 5-phosphate + H+ + NADPH => L-Glutamate 5-semialdehyde + NADP+ + Phosphate | cytosol | 1.2.1.41 | WP_087464594.1 | -
L-glutamate 5-semialdehyde dehydratase (spontaneous) | L-Glutamate 5-semialdehyde => 1-Pyrroline-5-carboxylate + H+ + H2O | cytosol | - | none (spontaneous) | -
1-pyrroline-5-carboxylate dehydrogenase | 1-Pyrroline-5-carboxylate + 2 H2O + NAD+ => L-Glutamate + H+ + NADH | cytosol | 1.5.1.12 | WP_087462017.1 | -
2-keto-4-methylthiobutyrate transamination | L-Glutamate + 2-keto-4-methylthiobutyrate => 2-Oxoglutarate + L-Methionine | cytosol | 2.6.1.5, 2.6.1.57 | - | -
4-aminobutyrate transaminase | 4-Aminobutanoate + 2-Oxoglutarate => L-Glutamate + Succinic semialdehyde | cytosol | 2.6.1.19 | WP_087460415.1 or WP_087460705.1 | -
Succinate-semialdehyde dehydrogenase (NAD) | H2O + NAD+ + Succinic semialdehyde => 2 H+ + NADH + Succinate | cytosol | 1.2.1.24 | WP_087460704.1 or WP_087464140.1 | -
Succinate-semialdehyde dehydrogenase (NADP) | H2O + NADP+ + Succinic semialdehyde => 2 H+ + NADPH + Succinate | cytosol | 1.2.1.79 | WP_087460704.1 or WP_087461724.1 or WP_087463741.1 | -
Ornithine transaminase | 2-Oxoglutarate + Ornithine => L-Glutamate + L-Glutamate 5-semialdehyde | cytosol | 2.6.1.13 | WP_087460415.1 | -
Succinylornithine transaminase | 2-Oxoglutarate + N2-Succinyl-L-ornithine => L-Glutamate + N2-Succinyl-L-glutamate 5-semialdehyde | cytosol | 2.6.1.81 | WP_087460674.1 | -
Succinylglutamic semialdehyde dehydrogenase | H2O + NAD+ + N2-Succinyl-L-glutamate 5-semialdehyde => 2 H+ + NADH + N2-Succinyl-L-glutamate | cytosol | 1.2.1.71 | WP_087460677.1 | -
Succinylglutamate desuccinylase | H2O + N2-Succinyl-L-glutamate => L-Glutamate + Succinate | cytosol | 3.5.1.96 | WP_087460722.1 | -
Pyrroline-5-carboxylate reductase | 1-Pyrroline-5-carboxylate + 2 H+ + NADPH => NADP+ + L-Proline | cytosol | 1.5.1.2 | WP_087460183.1 | -
Proline dehydrogenase | FAD + L-Proline => 1-Pyrroline-5-carboxylate + FADH2 + H+ | cytosol | 1.5.99.8 | WP_087462017.1 | -
Spermidine synthase | S-Adenosylmethioninamine + Putrescine => 5-Methylthioadenosine + H+ + Spermidine | cytosol | 2.5.1.16 | WP_087460134.1 | -
5  methylthioadenosine phosphorylase | 5-Methylthioadenosine + Phosphate => Adenine + 5-Methylthio-5-deoxy-D-ribose 1-phosphate | cytosol | 2.4.2.28 | WP_087461953.1 | -
5-methylthioribose-1-phosphate isomerase | 5-Methylthio-5-deoxy-D-ribose 1-phosphate <=> 5-Methylthio-5-deoxy-D-ribulose 1-phosphate | cytosol | 5.3.1.23 | WP_087462126.1 | -
5-Methylthio-5-deoxy-D-ribulose 1-phosphate dehydratase | 5-Methylthio-5-deoxy-D-ribulose 1-phosphate => H2O + 2,3-diketo-5-methylthio-1-phosphopentane | cytosol | 4.2.1.109 | WP_087462551.1 | -
2,3-diketo-5-methylthio-1-phosphopentane degradation reaction | 3 H2O + 2 NAD+ + 2,3-diketo-5-methylthio-1-phosphopentane => Formate + 4 H+ + 2 NADH + Phosphate + 2-keto-4-methylthiobutyrate | cytosol | - | - | -
Glutathionylspermidine synthetase | ATP + Reduced glutathione + Spermidine => ADP + Glutathionylspermidine + H+ + Phosphate | cytosol | 6.3.1.8, 6.3.1.9 | WP_087463025.1 | -
Glutathionylspermidine amidase | Glutathionylspermidine + H2O => Reduced glutathione + Spermidine | cytosol | 3.5.1.-, 3.5.1.78 | WP_087463025.1 | -
Arginine succinyltransferase | L-Arginine + Succinyl-CoA => CoA + H+ + N2-Succinyl-L-arginine | cytosol | 2.3.1.109 | WP_087460676.1 or (WP_087460675.1 and WP_087460676.1) | -
Succinylarginine dihydrolase | 2 H+ + 2 H2O + N2-Succinyl-L-arginine => CO2 + 2 Ammonium + N2-Succinyl-L-ornithine | cytosol | 3.5.3.23 | WP_087460674.1 or WP_087460678.1 | -
Ornithine Decarboxylase | H+ + Ornithine => CO2 + Putrescine | cytosol | 4.1.1.17 | WP_087464479.1 | -
Adenosylmethionine decarboxylase | S-Adenosyl-L-methionine + H+ => S-Adenosylmethioninamine + CO2 | cytosol | 4.1.1.50 | WP_087463317.1 | -
Aminopeptidase (pro-gly) | H2O + L-Prolinylglycine => Glycine + L-Proline | cytosol | - | WP_087463074.1 or WP_087464545.1 | -
Arginine decarboxylase | L-Arginine + H+ => Agmatine + CO2 | periplasm | 4.1.1.19 | WP_087460133.1 | -
Carbamoyl-phosphate synthase (glutamine-hydrolysing) | 2 ATP + L-Glutamine + H2O + Bicarbonate => 2 ADP + Carbamoyl phosphate + L-Glutamate + 2 H+ + Phosphate | cytosol | 6.3.5.5 | WP_087464378.1 or (WP_087460654.1 and WP_087464378.1) | -